C5-Branched dibasic acid metabolism - Brucella sp. 2002734562
KEGG pathway bru00660
Organism: Brucella sp. 2002734562 (Prokaryotes > Bacteria > Alphaproteobacteria > Brucella)
Projected from a reference pathway through KEGG orthologs, so not all of it need apply to this organism.
Class: Metabolism > Carbohydrate metabolism

Isoleucine biosynthesis, pyruvate => 2-oxobutanoate (module M00535, partly present):
1) Pyruvate => (R)-2-Methylmalate. Reaction R07399. No gene is listed for this step.
2) (R)-2-Methylmalate <=> 2-Methylmaleate. (R)-2-Methylmalate <=> 2-Methylmaleate + H2O (R03896, EC 4.2.1.35). Catalysed by 3-isopropylmalate/(R)-2-methylmalate dehydratase large subunit: BFS01_09090; 3-isopropylmalate/(R)-2-methylmalate dehydratase small subunit: BFS01_12090.
3) 2-Methylmaleate <=> D-erythro-3-Methylmalate. 2-Methylmaleate + H2O <=> D-erythro-3-Methylmalate (R03898, EC 4.2.1.35). Catalysed by 3-isopropylmalate/(R)-2-methylmalate dehydratase large subunit: BFS01_09090; 3-isopropylmalate/(R)-2-methylmalate dehydratase small subunit: BFS01_12090.
4) D-erythro-3-Methylmalate <=> 2-Oxobutanoate. 2-Oxobutanoate + CO2 + NADH + H+ <=> D-erythro-3-Methylmalate + NAD+ (R00994, EC 1.1.1.85). Catalysed by 3-isopropylmalate dehydrogenase: BFS01_12055.

Further reactions:
- Pyruvate => (S)-2-Acetolactate. (S)-2-Acetolactate + CO2 <=> 2 Pyruvate (R00226, EC 2.2.1.6). Catalysed by acetolactate synthase I/II/III large subunit: BFS01_06695, BFS01_11785; acetolactate synthase I/III small subunit: BFS01_06690.
- Itaconate <=> Itaconyl-CoA. ATP + Itaconate + CoA <=> ADP + Orthophosphate + Itaconyl-CoA (R02404, EC 6.2.1.5). Catalysed by succinyl-CoA synthetase alpha subunit: BFS01_09180; succinyl-CoA synthetase beta subunit: BFS01_09185.
- Itaconyl-CoA <=> Itaconate. Succinyl-CoA + Itaconate <=> Succinate + Itaconyl-CoA (R02407, EC 2.8.3.-). Catalysed by itaconate CoA-transferase: BFS01_11175.
- (S)-2-Methylmalate <=> (3S)-Citramalyl-CoA. Succinyl-CoA + (S)-2-Methylmalate <=> Succinate + (3S)-Citramalyl-CoA (R03154, EC 2.8.3.22). Catalysed by itaconate CoA-transferase: BFS01_11175.
